7-cyano-7-deazaguanine biosynthesis in Noviherbaspirillum denitrificans

Class: Purine metabolism. Proteins placed by automatic annotation (unreviewed entries).

Member: 6-carboxytetrahydropterin synthase (EC 4.1.2.50). Genes: AYR66_24385 (A0A254TI31)
  7,8-dihydroneopterin 3'-triphosphate + H2O = 6-carboxy-5,6,7,8-tetrahydropterin + triphosphate + acetaldehyde + 2 H(+) [RHEA:27966]
Member: 7-carboxy-7-deazaguanine synthase (EC 4.3.99.3). Genes: queE (AYR66_24390, A0A254THP3)
  6-carboxy-5,6,7,8-tetrahydropterin + H(+) = 7-carboxy-7-carbaguanine + NH4(+) [RHEA:27974]
Member: 7-cyano-7-deazaguanine synthase (EC 6.3.4.20). Genes: queC (AYR66_15720, A0A254TDI4)
  7-carboxy-7-carbaguanine + NH4(+) + 2 ATP = 7-cyano-7-carbaguanine + 2 AMP + 2 diphosphate + 2 H(+) [RHEA:27982]
